Organism: Streptomyces taklimakanensis. Proteins placed by automatic annotation (unreviewed entries).

Sub-pathway: 1-deoxy-D-xylulose 5-phosphate from D-glyceraldehyde 3-phosphate and pyruvate
Step 1 of 1: 1-deoxy-D-xylulose-5-phosphate synthase (EC 2.2.1.7). Genes: dxs (F0L17_20650, A0A6G2BGR7)
  D-glyceraldehyde 3-phosphate + pyruvate + H(+) = 1-deoxy-D-xylulose 5-phosphate + CO2 [RHEA:12605]

Pathway: 1-deoxy-D-xylulose 5-phosphate biosynthesis (metabolic intermediate biosynthesis) in Streptomyces taklimakanensis.
